Peptidoglycan biosynthesis in Aequorivita viscosa

Class: Cell wall biogenesis. Proteins placed by automatic annotation (unreviewed entries).

Member: D-alanine--D-alanine ligase (EC 6.3.2.4). Genes: ddl (SAMN04487908_104131, A0A1M6D2E3)
  2 D-alanine + ATP = D-alanyl-D-alanine + ADP + phosphate + H(+) [RHEA:11224]
Member: UDP-N-acetylmuramate dehydrogenase (EC 1.3.1.98). Genes: murB (SAMN04487908_11265, A0A1M6HV48)
  UDP-N-acetyl-alpha-D-muramate + NADP(+) = UDP-N-acetyl-3-O-(1-carboxyvinyl)-alpha-D-glucosamine + NADPH + H(+) [RHEA:12248]
Member: glutamate racemase (EC 5.1.1.3). Genes: murI (SAMN04487908_101128, A0A1M6AB28)
  L-glutamate = D-glutamate [RHEA:12813]
Member: UDP-N-acetylmuramoyl-L-alanine--D-glutamate ligase (EC 6.3.2.9). Genes: murD (SAMN04487908_10468, A0A1M6CTE5)
  UDP-N-acetyl-alpha-D-muramoyl-L-alanine + D-glutamate + ATP = UDP-N-acetyl-alpha-D-muramoyl-L-alanyl-D-glutamate + ADP + phosphate + H(+) [RHEA:16429]
Member: UDP-N-acetylglucosamine 1-carboxyvinyltransferase (EC 2.5.1.7). Genes: murA (SAMN04487908_11213, A0A1M6HPC6)
  phosphoenolpyruvate + UDP-N-acetyl-alpha-D-glucosamine = UDP-N-acetyl-3-O-(1-carboxyvinyl)-alpha-D-glucosamine + phosphate [RHEA:18681]
Member: UDP-N-acetylmuramate--L-alanine ligase (EC 6.3.2.8). Genes: murC (SAMN04487908_10471, A0A1M6CTP8)
  UDP-N-acetyl-alpha-D-muramate + L-alanine + ATP = UDP-N-acetyl-alpha-D-muramoyl-L-alanine + ADP + phosphate + H(+) [RHEA:23372]
Member: UDP-N-acetylmuramoyl-L-alanyl-D-glutamate--2,6-diaminopimelate ligase (EC 6.3.2.13). Genes: murE (SAMN04487908_10465, A0A1M6CT18)
  UDP-N-acetyl-alpha-D-muramoyl-L-alanyl-D-glutamate + meso-2,6-diaminopimelate + ATP = UDP-N-acetyl-alpha-D-muramoyl-L-alanyl-gamma-D-glutamyl-meso-2,6-diaminopimelate + ADP + phosphate + H(+) [RHEA:23676]
Member: peptidoglycan glycosyltransferase (EC 2.4.99.28). Genes: mtgA (SAMN04487908_10316, A0A1M6BPG6)
  [GlcNAc-(1->4)-Mur2Ac(oyl-L-Ala-gamma-D-Glu-L-Lys-D-Ala-D-Ala)](n)-di-trans,octa-cis-undecaprenyl diphosphate + beta-D-GlcNAc-(1->4)-Mur2Ac(oyl-L-Ala-gamma-D-Glu-L-Lys-D-Ala-D-Ala)-di-trans,octa-cis-undecaprenyl diphosphate = [GlcNAc-(1->4)-Mur2Ac(oyl-L-Ala-gamma-D-Glu-L-Lys-D-Ala-D-Ala)](n+1)-di-trans,octa-cis-undecaprenyl diphosphate + di-trans,octa-cis-undecaprenyl diphosphate + H(+) [RHEA:23708]
Member: UDP-N-acetylmuramoyl-tripeptide--D-alanyl-D-alanine ligase (EC 6.3.2.10). Genes: murF (SAMN04487908_10592, A0A1M6DS65)
  D-alanyl-D-alanine + UDP-N-acetyl-alpha-D-muramoyl-L-alanyl-gamma-D-glutamyl-meso-2,6-diaminopimelate + ATP = UDP-N-acetyl-alpha-D-muramoyl-L-alanyl-gamma-D-glutamyl-meso-2,6-diaminopimeloyl-D-alanyl-D-alanine + ADP + phosphate + H(+) [RHEA:28374]
Member: phospho-N-acetylmuramoyl-pentapeptide-transferase (EC 2.7.8.13). Genes: mraY (SAMN04487908_10466, A0A1M6CT19)
  UDP-N-acetyl-alpha-D-muramoyl-L-alanyl-gamma-D-glutamyl-meso-2,6-diaminopimeloyl-D-alanyl-D-alanine + di-trans,octa-cis-undecaprenyl phosphate = di-trans,octa-cis-undecaprenyl diphospho-N-acetyl-alpha-D-muramoyl-L-alanyl-D-glutamyl-meso-2,6-diaminopimeloyl-D-alanyl-D-alanine + UMP [RHEA:28386]
Member: undecaprenyldiphospho-muramoylpentapeptide beta-N-acetylglucosaminyltransferase (EC 2.4.1.227). Genes: murG (SAMN04487908_10470, A0A1M6CTI8)
  di-trans,octa-cis-undecaprenyl diphospho-N-acetyl-alpha-D-muramoyl-L-alanyl-D-glutamyl-meso-2,6-diaminopimeloyl-D-alanyl-D-alanine + UDP-N-acetyl-alpha-D-glucosamine = di-trans,octa-cis-undecaprenyl diphospho-[N-acetyl-alpha-D-glucosaminyl-(1->4)]-N-acetyl-alpha-D-muramoyl-L-alanyl-D-glutamyl-meso-2,6-diaminopimeloyl-D-alanyl-D-alanine + UDP + H(+) [RHEA:31227]
